Organism: Candidatus Desulfovibrio trichonymphae. Proteins placed by automatic annotation (unreviewed entries).

Member: D-alanine--D-alanine ligase (EC 6.3.2.4). Genes: ddl (RSDT_1039, A0A1J1DRR1)
  2 D-alanine + ATP = D-alanyl-D-alanine + ADP + phosphate + H(+) [RHEA:11224]
Member: UDP-N-acetylmuramate dehydrogenase (EC 1.3.1.98). Genes: murB (RSDT_0348, A0A1J1DVG8)
  UDP-N-acetyl-alpha-D-muramate + NADP(+) = UDP-N-acetyl-3-O-(1-carboxyvinyl)-alpha-D-glucosamine + NADPH + H(+) [RHEA:12248]
Member: glutamate racemase (EC 5.1.1.3). Genes: murI (RSDT_0020, A0A1J1DUS0)
  L-glutamate = D-glutamate [RHEA:12813]
Member: UDP-N-acetylmuramoyl-L-alanine--D-glutamate ligase (EC 6.3.2.9). Genes: murD (RSDT_0352, A0A1J1E357)
  UDP-N-acetyl-alpha-D-muramoyl-L-alanine + D-glutamate + ATP = UDP-N-acetyl-alpha-D-muramoyl-L-alanyl-D-glutamate + ADP + phosphate + H(+) [RHEA:16429]
Member: UDP-N-acetylglucosamine 1-carboxyvinyltransferase (EC 2.5.1.7). Genes: murA (RSDT_1022, A0A1J1DZF3)
  phosphoenolpyruvate + UDP-N-acetyl-alpha-D-glucosamine = UDP-N-acetyl-3-O-(1-carboxyvinyl)-alpha-D-glucosamine + phosphate [RHEA:18681]
Member: UDP-N-acetylmuramate--L-alanine ligase (EC 6.3.2.8). Genes: murC (RSDT_0349, A0A1J1DT65)
  UDP-N-acetyl-alpha-D-muramate + L-alanine + ATP = UDP-N-acetyl-alpha-D-muramoyl-L-alanine + ADP + phosphate + H(+) [RHEA:23372]
Member: UDP-N-acetylmuramoyl-L-alanyl-D-glutamate--2,6-diaminopimelate ligase (EC 6.3.2.13). Genes: murE (RSDT_0355, A0A1J1E1W1)
  UDP-N-acetyl-alpha-D-muramoyl-L-alanyl-D-glutamate + meso-2,6-diaminopimelate + ATP = UDP-N-acetyl-alpha-D-muramoyl-L-alanyl-gamma-D-glutamyl-meso-2,6-diaminopimelate + ADP + phosphate + H(+) [RHEA:23676]
Member: peptidoglycan glycosyltransferase (EC 2.4.99.28). Genes: mrdB (RSDT_0629, A0A1J1DTY5), mrcA (RSDT_0811, A0A1J1E350)
  [GlcNAc-(1->4)-Mur2Ac(oyl-L-Ala-gamma-D-Glu-L-Lys-D-Ala-D-Ala)](n)-di-trans,octa-cis-undecaprenyl diphosphate + beta-D-GlcNAc-(1->4)-Mur2Ac(oyl-L-Ala-gamma-D-Glu-L-Lys-D-Ala-D-Ala)-di-trans,octa-cis-undecaprenyl diphosphate = [GlcNAc-(1->4)-Mur2Ac(oyl-L-Ala-gamma-D-Glu-L-Lys-D-Ala-D-Ala)](n+1)-di-trans,octa-cis-undecaprenyl diphosphate + di-trans,octa-cis-undecaprenyl diphosphate + H(+) [RHEA:23708]
Member: UDP-N-acetylmuramoyl-tripeptide--D-alanyl-D-alanine ligase (EC 6.3.2.10). Genes: murF (RSDT_0354, A0A1J1DPV7)
  D-alanyl-D-alanine + UDP-N-acetyl-alpha-D-muramoyl-L-alanyl-gamma-D-glutamyl-meso-2,6-diaminopimelate + ATP = UDP-N-acetyl-alpha-D-muramoyl-L-alanyl-gamma-D-glutamyl-meso-2,6-diaminopimeloyl-D-alanyl-D-alanine + ADP + phosphate + H(+) [RHEA:28374]
Member: phospho-N-acetylmuramoyl-pentapeptide-transferase (EC 2.7.8.13). Genes: mraY (RSDT_0353, A0A1J1DPU6)
  UDP-N-acetyl-alpha-D-muramoyl-L-alanyl-gamma-D-glutamyl-meso-2,6-diaminopimeloyl-D-alanyl-D-alanine + di-trans,octa-cis-undecaprenyl phosphate = di-trans,octa-cis-undecaprenyl diphospho-N-acetyl-alpha-D-muramoyl-L-alanyl-D-glutamyl-meso-2,6-diaminopimeloyl-D-alanyl-D-alanine + UMP [RHEA:28386]
Member: undecaprenyldiphospho-muramoylpentapeptide beta-N-acetylglucosaminyltransferase (EC 2.4.1.227). Genes: murG (RSDT_0350, A0A1J1DXP7)
  di-trans,octa-cis-undecaprenyl diphospho-N-acetyl-alpha-D-muramoyl-L-alanyl-D-glutamyl-meso-2,6-diaminopimeloyl-D-alanyl-D-alanine + UDP-N-acetyl-alpha-D-glucosamine = di-trans,octa-cis-undecaprenyl diphospho-[N-acetyl-alpha-D-glucosaminyl-(1->4)]-N-acetyl-alpha-D-muramoyl-L-alanyl-D-glutamyl-meso-2,6-diaminopimeloyl-D-alanyl-D-alanine + UDP + H(+) [RHEA:31227]

Pathway: peptidoglycan biosynthesis (cell wall biogenesis) in Candidatus Desulfovibrio trichonymphae.
